Pathway: Biotin metabolism - Liolophura japonica (common chiton)
KEGG pathway ljp00780
Organism: Liolophura japonica (common chiton) (Eukaryotes > Animals > other Protostomes > Mollusks)
Genes are placed on KEGG's reference pathway by orthology. The organism may not use every step.
Only part of this genome's gene assignments is listed here.
Class: Metabolism > Metabolism of cofactors and vitamins

Biotin (vitamin H or vitamin B7) is the essential cofactor of biotin-dependent carboxylases, such as pyruvate carboxylase and acetyl-CoA carboxylase. Mammals cannot synthesize biotin, while in bacteria, fungi, and plants it is synthesized from pimelate thioester through different pathways. In E. coli and many organisms, pimelate thioester is derived from malonyl-ACP. The pathway starts with the methylation to malonyl-ACP methyl ester, followed by the fatty acid chain elongation cycle to form pimeloyl-ACP methyl ester, which is then demethylated to form pimeloyl-ACP. Pimeloyl-ACP is converted to biotin through the final four steps in the biotin bicyclic ring assembly, which are conserved among biotin-producing organisms. In B. subtilis, biotin is derived from pimeloyl-ACP formed by oxidative cleavage of long-chain acyl-ACPs. Some bacteria synthesize biotin from pimeloyl-CoA derived from pimelate. Biotin is covalently attached to biotin-dependent carboxylase by biotin protein ligase, also known as holocarboxylase synthase in mammals, to form an active holocarboxylase. After degradation of the biotinylated carboxylase into biocytin, it is further degraded by biotinidase to release free biotin, which is recycled in holocarboxylase synthesis. Biotin is catabolized by beta-oxidation of the valeric acid side chain or oxidation of sulfur in the heterocyclic ring.

Reactions:
- Malonyl-[acp] methyl ester => 3-Ketoglutaryl-[acp] methyl ester. Malonyl-[acp] methyl ester + Malonyl-[acyl-carrier protein] <=> 3-Ketoglutaryl-[acp] methyl ester + CO2 + Acyl-carrier protein (R10115, EC 2.3.1.179). Catalysed by 3-oxoacyl-[acyl-carrier-protein] synthase II: 135477217.
- Glutaryl-[acp] methyl ester => 3-Ketopimeloyl-[acp] methyl ester. Glutaryl-[acp] methyl ester + Malonyl-[acyl-carrier protein] <=> 3-Ketopimeloyl-[acp] methyl ester + CO2 + Acyl-carrier protein (R10119, EC 2.3.1.179). Catalysed by 3-oxoacyl-[acyl-carrier-protein] synthase II: 135477217.
- Biotin => Biotinyl-5'-AMP. ATP + Biotin <=> Diphosphate + Biotinyl-5'-AMP (R01074, EC 6.3.4.10, 6.3.4.11, 6.3.4.15, 6.3.4.9). Catalysed by biotin---protein ligase: 135471718.
- Biotinyl-5'-AMP => Holo-[carboxylase]. Biotinyl-5'-AMP + Apo-[carboxylase] <=> AMP + Holo-[carboxylase] (R05145, EC 6.3.4.10, 6.3.4.11, 6.3.4.15, 6.3.4.9). Catalysed by biotin---protein ligase: 135471718.
- Biocytin => L-Lysine + Biotin. Biocytin + H2O <=> Biotin + L-Lysine (R01077, EC 3.5.1.12). Catalysed by biotinidase: 135465456.
